Organism: Marchantia polymorpha
Source: MapMan bin assignment (PLAZA 5.0)

Genes assigned to this bin (1):
- Mapoly0107s0027

MapMan bin: Cell cycle organisation > cytokinesis > preprophase microtubule organization > TON1-TRM-PP2A (TTP) preprophase band formation complex > scaffolding component PP2A-phosphatase
Identifier: 13.4.1.2.4
Parent bin: Cell cycle organisation > cytokinesis > preprophase microtubule organization > TON1-TRM-PP2A (TTP) preprophase band formation complex
